Glycolysis / Gluconeogenesis - Spiroplasma ixodetis
KEGG pathway sixo00010
Organism: Spiroplasma ixodetis (Prokaryotes > Bacteria > Mycoplasmatota > Spiroplasma)
Projected from a reference pathway through KEGG orthologs, so not all of it need apply to this organism.
Only part of this genome's gene assignments is listed here.
Class: Metabolism > Carbohydrate metabolism

Glycolysis is the process of converting glucose into pyruvate and generating small amounts of ATP (energy) and NADH (reducing power). It is a central pathway that produces important precursor metabolites: six-carbon compounds of glucose-6P and fructose-6P and three-carbon compounds of glycerone-P, glyceraldehyde-3P, glycerate-3P, phosphoenolpyruvate, and pyruvate. Acetyl-CoA, another important precursor metabolite, is produced by oxidative decarboxylation of pyruvate. When the enzyme genes of this pathway are examined in completely sequenced genomes, the reaction steps of three-carbon compounds from glycerone-P to pyruvate form a conserved core module, which is found in almost all organisms and which sometimes contains operon structures in bacterial genomes. Gluconeogenesis is a synthesis pathway of glucose from noncarbohydrate precursors. It is essentially a reversal of glycolysis with minor variations of alternative paths.

## Glycolysis, core module involving three-carbon compounds (module M00002, complete in this genome)
1) Glycerone phosphate <=> D-Glyceraldehyde 3-phosphate. D-Glyceraldehyde 3-phosphate <=> Glycerone phosphate (R01015, EC 5.3.1.1). Catalysed by triosephosphate isomerase (TIM): tpiA (SHM_06120).
2) D-Glyceraldehyde 3-phosphate <=> 3-Phospho-D-glyceroyl phosphate. D-Glyceraldehyde 3-phosphate + Orthophosphate + NAD+ <=> 3-Phospho-D-glyceroyl phosphate + NADH + H+ (R01061, EC 1.2.1.12). Catalysed by glyceraldehyde 3-phosphate dehydrogenase (phosphorylating): gapA (SHM_26730).
3) 3-Phospho-D-glyceroyl phosphate <=> 3-Phospho-D-glycerate. ATP + 3-Phospho-D-glycerate <=> ADP + 3-Phospho-D-glyceroyl phosphate (R01512, EC 2.7.2.3). Catalysed by phosphoglycerate kinase: pgk (SHM_26720).
4) 3-Phospho-D-glycerate <=> 2-Phospho-D-glycerate. 2-Phospho-D-glycerate <=> 3-Phospho-D-glycerate (R01518, EC 5.4.2.12). Catalysed by 2,3-bisphosphoglycerate-independent phosphoglycerate mutase: gpmI (SHM_06140).
5) 2-Phospho-D-glycerate <=> Phosphoenolpyruvate. 2-Phospho-D-glycerate <=> Phosphoenolpyruvate + H2O (R00658, EC 4.2.1.11). Catalysed by enolase 1/2/3: eno (SHM_06170).
6) Phosphoenolpyruvate => Pyruvate. ATP + Pyruvate <=> ADP + Phosphoenolpyruvate (R00200, EC 2.7.1.40). Catalysed by pyruvate kinase: pyk (SHM_06190).

## Glycolysis (Embden-Meyerhof pathway), glucose => pyruvate (module M00001, partly present)
1) alpha-D-Glucose => alpha-D-Glucose 6-phosphate. Reaction R01786 or R02189 or R09085.
2) alpha-D-Glucose 6-phosphate <=> D-Fructose 6-phosphate (R13199, EC 5.3.1.9). Catalysed by glucose-6-phosphate isomerase: pgi (SHM_22400).
3) D-Fructose 6-phosphate => D-Fructose 1,6-bisphosphate. ATP + D-Fructose 6-phosphate <=> ADP + D-Fructose 1,6-bisphosphate (R00756, EC 2.7.1.11). Catalysed by 6-phosphofructokinase 1: pfkA (SHM_06180).
4) D-Fructose 1,6-bisphosphate <=> Glycerone phosphate + D-Glyceraldehyde 3-phosphate (R01068, EC 4.1.2.13). Catalysed by fructose-bisphosphate aldolase, class II: SHM_05010.
5) Glycerone phosphate <=> D-Glyceraldehyde 3-phosphate. Reaction R01015 (tpiA), as in step 1 of module M00002.
6) D-Glyceraldehyde 3-phosphate <=> 3-Phospho-D-glyceroyl phosphate. Reaction R01061 (gapA), as in step 2 of module M00002.
7) 3-Phospho-D-glyceroyl phosphate <=> 3-Phospho-D-glycerate. Reaction R01512 (pgk), as in step 3 of module M00002.
8) 3-Phospho-D-glycerate <=> 2-Phospho-D-glycerate. Reaction R01518 (gpmI), as in step 4 of module M00002.
9) 2-Phospho-D-glycerate <=> Phosphoenolpyruvate. Reaction R00658 (eno), as in step 5 of module M00002.
10) Phosphoenolpyruvate => Pyruvate. Reaction R00200 (pyk), as in step 6 of module M00002.

## Further reactions
Pyruvate + Thiamin diphosphate => 2-(alpha-Hydroxyethyl)thiamine diphosphate. Pyruvate + Thiamin diphosphate <=> 2-(alpha-Hydroxyethyl)thiamine diphosphate + CO2 (R00014, EC 1.2.4.1). Catalysed by pyruvate dehydrogenase E1 component subunit beta: SHM_07770.
2-(alpha-Hydroxyethyl)thiamine diphosphate + Enzyme N6-(lipoyl)lysine <=> [Dihydrolipoyllysine-residue acetyltransferase] S-acetyldihydrolipoyllysine + Thiamin diphosphate (R03270, EC 1.2.4.1). Catalysed by pyruvate dehydrogenase E1 component subunit beta: SHM_07770.
Enzyme N6-(dihydrolipoyl)lysine <=> Enzyme N6-(lipoyl)lysine. Enzyme N6-(dihydrolipoyl)lysine + NAD+ <=> Enzyme N6-(lipoyl)lysine + NADH + H+ (R07618, EC 1.8.1.4). Catalysed by dihydrolipoyl dehydrogenase: SHM_07750.
alpha-D-Glucose 6-phosphate <=> beta-D-Glucose 6-phosphate (R02739, EC 5.3.1.9). Catalysed by glucose-6-phosphate isomerase: pgi.
alpha-D-Glucose 6-phosphate <=> beta-D-Fructose 6-phosphate (R02740, EC 5.3.1.9). Catalysed by glucose-6-phosphate isomerase: pgi.
D-Glyceraldehyde 3-phosphate => 3-Phospho-D-glycerate. D-Glyceraldehyde 3-phosphate + NADP+ + H2O <=> 3-Phospho-D-glycerate + NADPH + H+ (R01058, EC 1.2.1.9). Catalysed by glyceraldehyde-3-phosphate dehydrogenase (NADP+): gapN (SHM_21250).
(S)-Lactate <=> Pyruvate. (S)-Lactate + NAD+ <=> Pyruvate + NADH + H+ (R00703, EC 1.1.1.27). Catalysed by L-lactate dehydrogenase: ldh (SHM_21260).
D-Glucose 1-phosphate <=> alpha-D-Glucose 6-phosphate (R00959, EC 5.4.2.2). Catalysed by phosphoglucomutase: manB (SHM_12310).
D-Glucose => alpha-D-Glucose 6-phosphate. Protein N(pi)-phospho-L-histidine + D-Glucose <=> Protein histidine + alpha-D-Glucose 6-phosphate (R02738, EC 2.7.1.199). Catalysed by sugar PTS system EIIA component: SHM_24010.
Salicin => Salicin 6-phosphate. Protein N(pi)-phospho-L-histidine + Salicin <=> Protein histidine + Salicin 6-phosphate (R04394, EC 2.7.1.-). Catalysed by sugar PTS system EIIA component: SHM_24010.
Arbutin => Arbutin 6-phosphate. Protein N(pi)-phospho-L-histidine + Arbutin <=> Protein histidine + Arbutin 6-phosphate (R05132, EC 2.7.1.-). Catalysed by sugar PTS system EIIA component: SHM_24010.

## Modules complete in this genome
Glycolysis, core module involving three-carbon compounds (M00002)
